MapMan bin: External stimuli response > virus
Species: Eragrostis curvula
Database: MapMan bin assignment (PLAZA 5.0)
Identifier: 26.11
Parent bin: External stimuli response
Child terms with annotated genes: External stimuli response > virus > virus movement (7); External stimuli response > virus > tobamovirus multiplication (9); External stimuli response > virus > virus infection (4)

External stimuli response > virus > virus movement (7):
EJB05_56681, EJB05_20574, EJB05_19904, EJB05_08079, EJB05_38557, EJB05_19926, EJB05_45420

External stimuli response > virus > tobamovirus multiplication (9):
EJB05_05912 EJB05_23292 EJB05_13586 EJB05_19525 EJB05_13646 EJB05_23594 EJB05_57825 EJB05_07662 EJB05_19894

External stimuli response > virus > virus infection (4):
EJB05_04214, EJB05_14536, EJB05_14569, EJB05_19151
